# Cellular respiration > oxidative phosphorylation > NADH dehydrogenase complex > non-core modules > alpha subcomplex > component NDUFA7

Organism: Magnolia biondii
Source: MapMan bin assignment (PLAZA 5.0)

Genes assigned to this bin (1):
- MBI16_g10835_MAGBIO

Identifier: 2.4.1.4.1.6
Parent bin: Cellular respiration > oxidative phosphorylation > NADH dehydrogenase complex > non-core modules > alpha subcomplex
